Organism: Homo sapiens
Evidence: text mining, prediction, high-throughput screens or automatic expansion of pathway diagrams; not curated as such by hand

Text-mined or predicted regulation:
1. Transcription factors without a cited paper, each regulates transcription of [this gene product]: CTCF, E2F1, FOS, HNF4A, TAL1 [PAZAR, DoRothEA confidence D]; EGR1, SP1, WT1 [RegNetwork, TRED, DoRothEA confidence D]; STAT1 [JASPAR, PAZAR, DoRothEA confidence C]

Target: GLYAT
Identifier: Q6IB77
Protein name: Glycine N-acyltransferase